# alpha-Linolenic acid metabolism - Salmonella sp. SSDFZ69
KEGG pathway salz00592
Organism: Salmonella sp. SSDFZ69 (Prokaryotes > Bacteria > Enterobacteria > Salmonella)
The steps and any description are KEGG's general ones. This genome's genes are matched to them by orthology.
Class: Metabolism > Lipid metabolism

Reactions
3-Oxo-OPC8-CoA => OPC6-CoA. OPC6-CoA + Acetyl-CoA <=> CoA + 3-Oxo-OPC8-CoA (R07891, EC 2.3.1.16). Catalysed by acetyl-CoA acyltransferase: fadA (EOS98_22420), fadI (EOS98_07065).
3-Oxo-OPC6-CoA => OPC4-CoA. OPC4-CoA + Acetyl-CoA <=> CoA + 3-Oxo-OPC6-CoA (R07895, EC 2.3.1.16). Catalysed by acetyl-CoA acyltransferase: fadA, fadI.
3-Oxo-OPC4-CoA => (+)-7-Isojasmonic acid CoA. (+)-7-Isojasmonic acid CoA + Acetyl-CoA <=> CoA + 3-Oxo-OPC4-CoA (R07899, EC 2.3.1.16). Catalysed by acetyl-CoA acyltransferase: fadA, fadI.
Phosphatidylcholine => (9Z,12Z,15Z)-Octadecatrienoic acid. Phosphatidylcholine + H2O <=> 1-Acyl-sn-glycero-3-phosphocholine + (9Z,12Z,15Z)-Octadecatrienoic acid (R07859, EC 3.1.1.4). Catalysed by phospholipase A1/A2: EOS98_22545.
Phosphatidylcholine => (9Z,12Z,15Z)-Octadecatrienoic acid. Phosphatidylcholine + H2O <=> 2-Acyl-sn-glycero-3-phosphocholine + (9Z,12Z,15Z)-Octadecatrienoic acid (R07860, EC 3.1.1.32). Catalysed by phospholipase A1/A2: EOS98_22545.
